# Base excision repair - Phocaeicola dorei HS1_L_1_B_010
KEGG pathway bdo03410
Organism: Phocaeicola dorei HS1_L_1_B_010 (Prokaryotes > Bacteria > Bacteroidota > Phocaeicola)
Derived from the reference map by orthology, which does not show that the pathway is active here.
Class: Genetic Information Processing > Replication and repair

[Genes]
EL88_04115: endonuclease III [K10773; EC 3.2.2.-, 4.2.99.18]
EL88_15655: uracil-DNA glycosylase [K03648; EC 3.2.2.27]
EL88_15395: adenine glycosylase [K03575; EC 3.2.2.31]
EL88_11915: DNA-3-methyladenine glycosidase [K01247; EC 3.2.2.21]
EL88_23710: DNA-3-methyladenine glycosylase [K01246; EC 3.2.2.20]
EL88_06050: exodeoxyribonuclease III [K01142; EC 3.1.11.2]
EL88_05230: endonuclease IV [K01151; EC 3.1.21.2]
EL88_00595: DNA polymerase I [K02335; EC 2.7.7.7]
EL88_03350: recombinase RecJ [K07462; EC 3.1.-.-]
EL88_09865: DNA ligase [K01972; EC 6.5.1.2]
